Starch and sucrose metabolism - Aeribacillus composti
KEGG pathway acop00500
Organism: Aeribacillus composti (Prokaryotes > Bacteria > Bacilli > Aeribacillus)
The steps and any description are KEGG's general ones. This genome's genes are matched to them by orthology.
Class: Metabolism > Carbohydrate metabolism

## Reactions
* D-Glucose 1-phosphate => UDP-glucose. UTP + D-Glucose 1-phosphate <=> Diphosphate + UDP-glucose (R00289, EC 2.7.7.9). Catalysed by UTP--glucose-1-phosphate uridylyltransferase: galU (RI196_17335).
* D-Glucose 1-phosphate <=> D-Glucose 6-phosphate (R08639, EC 5.4.2.2). Catalysed by phosphoglucomutase: RI196_14645.
* D-Glucose => D-Glucose 6-phosphate. ATP + D-Glucose <=> ADP + D-Glucose 6-phosphate (R00299, EC 2.7.1.2). Catalysed by glucokinase: RI196_12630.
* D-Glucose 6-phosphate <=> D-Fructose 6-phosphate (R00771, EC 5.3.1.9). Catalysed by glucose-6-phosphate isomerase: RI196_04600.
* alpha,alpha'-Trehalose 6-phosphate => D-Glucose + D-Glucose 6-phosphate. H2O + alpha,alpha'-Trehalose 6-phosphate <=> D-Glucose + D-Glucose 6-phosphate (R00837, EC 3.2.1.122, 3.2.1.93). Catalysed by trehalose-6-phosphate hydrolase: treC (RI196_05805); maltose-6'-phosphate glucosidase: RI196_15695.
* alpha,alpha-Trehalose => alpha,alpha'-Trehalose 6-phosphate. alpha,alpha-Trehalose + Protein N(pi)-phospho-L-histidine <=> alpha,alpha'-Trehalose 6-phosphate + Protein histidine (R02780, EC 2.7.1.201). Catalysed by sugar PTS system EIIA component: RI196_15705, RI196_05795; trehalose PTS system EIIBC or EIIBCA component: treP (RI196_05800).
* 6-Phospho-beta-D-glucosyl-(1,4)-D-glucose => D-Glucose 6-phosphate + D-Glucose. 6-Phospho-beta-D-glucosyl-(1,4)-D-glucose + H2O <=> D-Glucose + D-Glucose 6-phosphate (R00839, EC 3.2.1.86). Catalysed by 6-phospho-beta-glucosidase: ascB (RI196_02990), RI196_02995.
* Maltose => Maltose 6'-phosphate. Protein N(pi)-phospho-L-histidine + Maltose <=> Protein histidine + Maltose 6'-phosphate (R04111, EC 2.7.1.208). Catalysed by alpha-glucoside PTS system EIICB component: RI196_15690; sugar PTS system EIIA component: RI196_15705, RI196_05795.
* Maltose 6'-phosphate => D-Glucose + D-Glucose 6-phosphate. H2O + Maltose 6'-phosphate <=> D-Glucose + D-Glucose 6-phosphate (R00838, EC 3.2.1.122). Catalysed by maltose-6'-phosphate glucosidase: RI196_15695.
* Sucrose => D-Glucose + D-Fructose. Sucrose + H2O <=> D-Fructose + D-Glucose (R00801, EC 3.2.1.26). Catalysed by beta-fructofuranosidase: RI196_05840.
* D-Fructose => D-Fructose 6-phosphate. ATP + D-Fructose <=> ADP + D-Fructose 6-phosphate (R00760, EC 2.7.1.4). Catalysed by fructokinase: RI196_03450, RI196_05845.
* Sucrose => Sucrose 6-phosphate. Sucrose + Protein N(pi)-phospho-L-histidine <=> Sucrose 6-phosphate + Protein histidine (R00811, EC 2.7.1.211). Catalysed by sucrose PTS system EIIBCA or EIIBC component: RI196_01155, RI196_05835.
* Sucrose 6-phosphate => D-Fructose + D-Glucose 6-phosphate. Sucrose 6-phosphate + H2O <=> D-Fructose + D-Glucose 6-phosphate (R03921, EC 3.2.1.26). Catalysed by beta-fructofuranosidase: RI196_05840.
